Coenzyme metabolism > molybdenum cofactor biosynthesis > molybdopterin biosynthesis
Lotus japonicus, MapMan bin assignment (PLAZA 5.0)

Identifier: 7.1.2
Parent bin: Coenzyme metabolism > molybdenum cofactor biosynthesis
Child terms with annotated genes: Coenzyme metabolism > molybdenum cofactor biosynthesis > molybdopterin biosynthesis > sulphurylase (CNX5) (1); Coenzyme metabolism > molybdenum cofactor biosynthesis > molybdopterin biosynthesis > molybdopterin synthase complex (4)

Coenzyme metabolism > molybdenum cofactor biosynthesis > molybdopterin biosynthesis > sulphurylase (CNX5) (1):
LjContig00272g0012473

Coenzyme metabolism > molybdenum cofactor biosynthesis > molybdopterin biosynthesis > molybdopterin synthase complex (4):
- Lj6g0006302
- Lj3g0024983
- Lj3g0021440
- Lj6g0007250
